# beta-Lactam resistance - Tsukamurella sp. PLM1
KEGG pathway tsd01501
Organism: Tsukamurella sp. PLM1 (Prokaryotes > Bacteria > Actinomycetota > Tsukamurella)
Derived from the reference map by orthology, which does not show that the pathway is active here.
Class: Human Diseases > Drug resistance: antimicrobial

Interactions and regulation (reference wiring, genes placed by orthology):
- MTP03_44640 [penP] inhibits beta-Lactam antibiotics.
- beta-Lactam antibiotics inhibits pbpB.
- beta-Lactam antibiotics indirectly activates dppA group (dppA, MTP03_43920 [oppB], MTP03_43910 [oppC], MTP03_43900 [oppF]).
- beta-Lactam antibiotics activates MTP03_25850 [blaR1].
- MTP03_25850 [blaR1] inhibits blaI.
- blaI represses expression of MTP03_44640 [penP].
- dppA group indirectly activates lpqI/MTP03_16860 [nagZ].
- lpqI/MTP03_16860 [nagZ] indirectly inhibits blaI.

Genes:
- lpqI (MTP03_03160): hypothetical protein [K01207; EC 3.2.1.52]
- MTP03_16860: hypothetical protein [K01207; EC 3.2.1.52]
- dppA (MTP03_43940): ABC transporter substrate-binding protein [K15580]
- MTP03_43920: ABC transporter permease [K15581]
- MTP03_43910: ABC transporter permease [K15582]
- MTP03_43900: ABC transporter ATP-binding protein [K10823, K15583]
- MTP03_25850: hypothetical protein [K02172]
- blaI (MTP03_25840): transcriptional regulator BlaI [K02171]
- MTP03_44640: serine hydrolase [K17836; EC 3.5.2.6]
- pbpB (MTP03_29950): penicillin-binding protein PbpB [K03587; EC 3.4.16.4]

Modules complete in this genome:
- beta-Lactam resistance, Bla system (M00627)
